Cysteine and methionine metabolism - Epilithonimonas zeae
KEGG pathway eze00270
Organism: Epilithonimonas zeae (Prokaryotes > Bacteria > Bacteroidota > Epilithonimonas)
Projected from a reference pathway through KEGG orthologs, so not all of it need apply to this organism.
Class: Metabolism > Amino acid metabolism

Cysteine and methionine are sulfur-containing amino acids. Cysteine is synthesized from serine through different pathways in different organism groups. In bacteria and plants, cysteine is converted from serine (via acetylserine) by transfer of hydrogen sulfide. In animals, methionine-derived homocysteine is used as sulfur source and its condensation product with serine (cystathionine) is converted to cysteine. Cysteine is metabolized to pyruvate in multiple routes. Methionine is an essential amino acid, which animals cannot synthesize. In bacteria and plants, methionine is synthesized from aspartate. S-Adenosylmethionine (SAM), synthesized from methionine and ATP, is a methyl group donor in many important transfer reactions including DNA methylation for regulation of gene expression. SAM may also be used to regenerate methionine in the methionine salvage pathway.

Cysteine biosynthesis, homocysteine + serine => cysteine (module M00338, complete in this genome):
1) L-Serine + L-Homocysteine => L-Cystathionine. L-Serine + L-Homocysteine <=> L-Cystathionine + H2O (R01290, EC 4.2.1.22). Catalysed by cystathionine beta-synthase: KI430_08045, KI430_17600.
2) L-Cystathionine <=> L-Cysteine. L-Cystathionine + H2O <=> L-Cysteine + Ammonia + 2-Oxobutanoate (R01001, EC 4.4.1.1). Catalysed by cystathionine gamma-lyase: KI430_06900.

Methionine biosynthesis, aspartate => homoserine => methionine (module M00017, partly present):
1) L-Aspartate => 4-Phospho-L-aspartate. ATP + L-Aspartate <=> ADP + 4-Phospho-L-aspartate (R00480, EC 2.7.2.4). Catalysed by aspartate kinase: KI430_17490; bifunctional aspartokinase / homoserine dehydrogenase 1: thrA (KI430_00840), KI430_11715.
2) 4-Phospho-L-aspartate => L-Aspartate 4-semialdehyde. L-Aspartate 4-semialdehyde + Orthophosphate + NADP+ <=> 4-Phospho-L-aspartate + NADPH + H+ (R02291, EC 1.2.1.11). Catalysed by aspartate-semialdehyde dehydrogenase: KI430_13645.
3) L-Aspartate 4-semialdehyde <=> L-Homoserine. L-Homoserine + NAD+ <=> L-Aspartate 4-semialdehyde + NADH + H+ (R01773, EC 1.1.1.3). Catalysed by bifunctional aspartokinase / homoserine dehydrogenase 1: thrA, KI430_11715. Alternatively: L-Homoserine + NADP+ <=> L-Aspartate 4-semialdehyde + NADPH + H+ (R01775, EC 1.1.1.3). Catalysed by bifunctional aspartokinase / homoserine dehydrogenase 1: thrA, KI430_11715.
4) L-Homoserine <=> O-Succinyl-L-homoserine. Reaction R01777. No gene is listed for this step.
5) O-Succinyl-L-homoserine => L-Cystathionine. Reaction R03260. No gene is listed for this step.
6) From the product of step 3: L-Homoserine => O-Phospho-L-homoserine. ATP + L-Homoserine <=> ADP + O-Phospho-L-homoserine (R01771, EC 2.7.1.39). Catalysed by homoserine kinase: KI430_00845.
7) O-Phospho-L-homoserine => L-Cystathionine. Reaction R13363. No gene is listed for this step.
8) L-Cystathionine => L-Homocysteine. L-Cystathionine + H2O <=> L-Homocysteine + Ammonia + Pyruvate (R01286, EC 4.4.1.13). Catalysed by cysteine-S-conjugate beta-lyase: KI430_05200.
9) L-Homocysteine => L-Methionine. 5-Methyltetrahydrofolate + L-Homocysteine <=> Tetrahydrofolate + L-Methionine (R00946, EC 2.1.1.13). Catalysed by 5-methyltetrahydrofolate--homocysteine methyltransferase: metH (KI430_11700), KI430_11705.

Methionine degradation (module M00035, partly present):
1) L-Methionine => S-Adenosyl-L-methionine. Orthophosphate + Diphosphate + S-Adenosyl-L-methionine <=> ATP + L-Methionine + H2O (R00177, EC 2.5.1.6). Catalysed by S-adenosylmethionine synthetase: metK (KI430_11540).
2) S-Adenosyl-L-methionine => S-Adenosyl-L-homocysteine. Reaction R04858. No gene is listed for this step.
3) S-Adenosyl-L-homocysteine => L-Homocysteine. S-Adenosyl-L-homocysteine + H2O <=> Adenosine + L-Homocysteine (R00192, EC 3.13.2.1). Catalysed by adenosylhomocysteinase: ahcY (KI430_08810).
4) L-Serine + L-Homocysteine => L-Cystathionine. Reaction R01290 (KI430_08045, KI430_17600), as in step 1 of module M00338.

Further reactions:
  5'-Methylthioadenosine => 5-Methylthio-D-ribose. 5'-Methylthioadenosine + H2O <=> Adenine + 5-Methylthio-D-ribose (R01401, EC 3.2.2.9). Catalysed by adenosylhomocysteine nucleosidase: KI430_12860.
  S-Adenosyl-L-homocysteine => S-Ribosyl-L-homocysteine. S-Adenosyl-L-homocysteine + H2O <=> S-Ribosyl-L-homocysteine + Adenine (R00194, EC 3.2.2.9). Catalysed by adenosylhomocysteine nucleosidase: KI430_12860.
  L-Serine <=> O-Acetyl-L-serine. L-Serine + Acetyl-CoA <=> O-Acetyl-L-serine + CoA (R00586, EC 2.3.1.30). Catalysed by serine O-acetyltransferase: KI430_12125.
  2-Oxobutanoate <=> (S)-2-Aminobutanoate. (S)-2-Aminobutanoate + 2-Oxoglutarate <=> 2-Oxobutanoate + L-Glutamate (R10991, EC 2.6.1.42). Catalysed by branched-chain amino acid aminotransferase: KI430_03785, ilvE (KI430_07520).
  O-Succinyl-L-homoserine => L-Homocysteine. O-Succinyl-L-homoserine + Hydrogen sulfide <=> L-Homocysteine + Succinate (R01288, EC 2.5.1.-). Catalysed by O-succinylhomoserine sulfhydrylase: KI430_11710.
  L-Cysteine <=> Pyruvate. L-Cysteine + H2O <=> Hydrogen sulfide + Pyruvate + Ammonia (R00782, EC 4.4.1.1, 4.4.1.13). Catalysed by cystathionine gamma-lyase: KI430_06900; cysteine-S-conjugate beta-lyase: KI430_05200.
  3-Sulfino-L-alanine => 3-Sulfinylpyruvate. 3-Sulfino-L-alanine + 2-Oxoglutarate <=> 3-Sulfinylpyruvate + L-Glutamate (R02619, EC 2.6.1.1). Catalysed by aspartate aminotransferase: KI430_03455, KI430_04750, KI430_17225.
  Mercaptopyruvate => Pyruvate. Mercaptopyruvate + Thioredoxin <=> Hydrogen sulfide + Pyruvate + Thioredoxin disulfide (R03105, EC 2.8.1.2). Catalysed by thiosulfate/3-mercaptopyruvate sulfurtransferase: KI430_08150.
  L-Cysteine <=> Mercaptopyruvate. L-Cysteine + 2-Oxoglutarate <=> Mercaptopyruvate + Glutamate (R00896, EC 2.6.1.1). Catalysed by aspartate aminotransferase: KI430_03455, KI430_04750, KI430_17225.
  L-Cysteate <=> 3-Sulfopyruvate. L-Cysteate + 2-Oxoglutarate <=> 3-Sulfopyruvate + L-Glutamate (R02433, EC 2.6.1.1). Catalysed by aspartate aminotransferase: KI430_03455, KI430_04750, KI430_17225.
  L-Cystine => Thiocysteine. L-Cystine + H2O <=> Pyruvate + Ammonia + Thiocysteine (R02408, EC 4.4.1.1, 4.4.1.13). Catalysed by cystathionine gamma-lyase: KI430_06900; cysteine-S-conjugate beta-lyase: KI430_05200.
  L-Serine => Dehydroalanine. L-Serine <=> Dehydroalanine + H2O (R00590, EC 4.3.1.17). Catalysed by L-serine dehydratase: KI430_08480.
  O-Phospho-L-serine <=> 3-Phosphonooxypyruvate. O-Phospho-L-serine + 2-Oxoglutarate <=> 3-Phosphonooxypyruvate + L-Glutamate (R04173, EC 2.6.1.52). Catalysed by phosphoserine aminotransferase: serC (KI430_03750).
  3-Phosphonooxypyruvate <=> 3-Phospho-D-glycerate. 3-Phospho-D-glycerate + NAD+ <=> 3-Phosphonooxypyruvate + NADH + H+ (R01513, EC 1.1.1.95). Catalysed by D-3-phosphoglycerate dehydrogenase / 2-oxoglutarate reductase: KI430_03755, KI430_06805, KI430_10790.
  L-Methionine S-oxide => L-Methionine. L-Methionine + Thioredoxin disulfide + H2O <=> L-Methionine S-oxide + Thioredoxin (R02025, EC 1.8.4.14). Catalysed by L-methionine (R)-S-oxide reductase: KI430_00360.
  (2R)-3-Sulfolactate <=> 3-Sulfopyruvate. (2R)-3-Sulfolactate + NAD+ <=> 3-Sulfopyruvate + NADH + H+ (R07136, EC 1.1.1.37). Catalysed by malate dehydrogenase: KI430_07330.

Compounds on the reference map, across all species:
S-Adenosyl-L-methionine; S-Adenosyl-L-homocysteine; Pyruvate; L-Alanine; L-Aspartate; Glutathione; Sulfate; L-Serine; L-Methionine; Sulfite; L-Cysteine; 2-Oxobutanoate; L-Homocysteine; 5'-Methylthioadenosine; 3-Phospho-D-glycerate; L-Homoserine; Hydrogen sulfide; Methanethiol; L-Aspartate 4-semialdehyde; L-Cystine; L-Cysteate; 3-Sulfino-L-alanine; D-Cysteine; Mercaptopyruvate; O-Acetyl-L-serine; O-Phospho-L-serine; O-Acetyl-L-homoserine; O-Phospho-L-homoserine; O-Succinyl-L-homoserine; S-Adenosylmethioninamine; 4-Methylthio-2-oxobutanoic acid; 1-Aminocyclopropane-1-carboxylate; L-Homocystine; Thiocysteine; Dehydroalanine; L-Cystathionine; (S)-2-Aminobutanoate; L-Methionine S-oxide; 4-Phospho-L-aspartate; 5-Methylthio-D-ribose; N-Formylmethionine; 3-Phosphonooxypyruvate; S-Inosyl-L-homocysteine; S-Ribosyl-L-homocysteine; S-Methyl-5-thio-D-ribose 1-phosphate; S-Methyl-5-thio-D-ribulose 1-phosphate; Nicotianamine; Aminoacyl-L-methionine; S-Glutathionyl-L-cysteine; 3-Sulfinylpyruvate; 3-Sulfopyruvate; 3-Mercaptolactate; S-Sulfo-L-cysteine; Ethylene; 3-(Methylthio)propanoate; Sulfur dioxide; 1-Deoxy-D-xylulose 5-phosphate; HSO3-; (S)-3-Sulfolactate; (2R)-3-Sulfolactate; 1,2-Dihydroxy-5-(methylthio)pent-1-en-3-one; 2,3-Diketo-5-methylthiopentyl-1-phosphate; 2-Hydroxy-3-keto-5-methylthiopentenyl-1-phosphate; N-Acyl-L-homoserine lactone; 5'-S-Methyl-5'-thioinosine; gamma-L-Glutamyl-L-2-aminobutyrate; Ophthalmate; S-Methyl-1-thio-D-xylulose 5-phosphate

Modules complete in this genome:
  Cysteine biosynthesis, homocysteine + serine => cysteine (M00338)

Related pathways:
  Glycolysis / Gluconeogenesis; Alanine, aspartate and glutamate metabolism; Glycine, serine and threonine metabolism; Valine, leucine and isoleucine biosynthesis; Taurine and hypotaurine metabolism; Glutathione metabolism; Pyruvate metabolism; Propanoate metabolism; Pantothenate and CoA biosynthesis; Terpenoid backbone biosynthesis; Sulfur metabolism
